Ethanolamine degradation in Eubacterium aggregans

Class: Amine and polyamine degradation. Proteins placed by automatic annotation (unreviewed entries).

Member: ethanolamine ammonia-lyase (EC 4.3.1.7). Genes: eutC (SAMN04515656_11646, A0A1H4CN77), eutB (SAMN04515656_11647, A0A1H4CNY9)
  ethanolamine = acetaldehyde + NH4(+) [RHEA:15313]
